Alanine, aspartate and glutamate metabolism - Kushneria marisflavi
KEGG pathway kma00250
Organism: Kushneria marisflavi (Prokaryotes > Bacteria > other Gammaproteobacteria > Kushneria)
Derived from the reference map by orthology, which does not show that the pathway is active here.
Class: Metabolism > Amino acid metabolism

[GABA (gamma-Aminobutyrate) shunt (module M00027, partly present)]
1) L-Glutamate => 4-Aminobutanoate. Reaction R00261. No gene is listed for this step.
2) 4-Aminobutanoate <=> Succinate semialdehyde. 4-Aminobutanoate + 2-Oxoglutarate <=> Succinate semialdehyde + L-Glutamate (R01648, EC 2.6.1.19). Catalysed by 4-aminobutyrate aminotransferase / (S)-3-amino-2-methylpropionate transaminase / 5-aminovalerate transaminase: B9H00_09785.
3) Succinate semialdehyde => Succinate. Succinate semialdehyde + NAD+ + H2O <=> Succinate + NADH + H+ (R00713, EC 1.2.1.16). Catalysed by succinate-semialdehyde dehydrogenase / glutarate-semialdehyde dehydrogenase: gabD (B9H00_09780), gabD (B9H00_01360), gabD (B9H00_08305), B9H00_04125. Alternatively: Succinate semialdehyde + NADP+ + H2O <=> Succinate + NADPH + H+ (R00714, EC 1.2.1.16, 1.2.1.79). Catalysed by succinate-semialdehyde dehydrogenase / glutarate-semialdehyde dehydrogenase: gabD, B9H00_04125.

[Further reactions]
- L-Glutamate <=> Ammonia + 2-Oxoglutarate. L-Glutamate + NAD+ + H2O <=> 2-Oxoglutarate + Ammonia + NADH + H+ (R00243, EC 1.4.1.2). Catalysed by glutamate dehydrogenase: B9H00_14395.
- L-Glutamate <=> Ammonia + 2-Oxoglutarate. L-Glutamate + NADP+ + H2O <=> 2-Oxoglutarate + Ammonia + NADPH + H+ (R00248, EC 1.4.1.13). Catalysed by glutamate synthase (NADPH) large chain: B9H00_12720; glutamate synthase (NADPH) small chain: B9H00_12725.
- L-Glutamine + 2-Oxoglutarate => L-Glutamate. 2 L-Glutamate + NADP+ <=> L-Glutamine + 2-Oxoglutarate + NADPH + H+ (R00114, EC 1.4.1.13). Catalysed by glutamate synthase (NADPH) large chain: B9H00_12720; glutamate synthase (NADPH) small chain: B9H00_12725.
- L-Glutamate => L-Glutamine. ATP + L-Glutamate + Ammonia <=> ADP + Orthophosphate + L-Glutamine (R00253, EC 6.3.1.2). Catalysed by glutamine synthetase: B9H00_10410, B9H00_15150, B9H00_15175.
- L-Glutamine => Ammonia + L-Glutamate. L-Glutamine + H2O <=> L-Glutamate + Ammonia (R00256, EC 3.5.1.2, 6.3.5.5). Catalysed by glutaminase: B9H00_07930; carbamoyl-phosphate synthase large subunit: carB (B9H00_11180), B9H00_02995; carbamoyl-phosphate synthase small subunit: B9H00_11175.
- L-Glutamine => Carbamoyl phosphate. 2 ATP + L-Glutamine + HCO3- + H2O <=> 2 ADP + Orthophosphate + L-Glutamate + Carbamoyl phosphate (R00575, EC 6.3.5.5). Catalysed by carbamoyl-phosphate synthase large subunit: carB, B9H00_02995; carbamoyl-phosphate synthase small subunit: B9H00_11175.
- 2-Oxoglutaramate => 2-Oxoglutarate. 2-Oxoglutaramate + H2O <=> 2-Oxoglutarate + Ammonia (R00269, EC 3.5.1.3). Catalysed by omega-amidase: B9H00_00500.
- L-Glutamine => D-Glucosamine 6-phosphate. L-Glutamine + D-Fructose 6-phosphate <=> L-Glutamate + D-Glucosamine 6-phosphate (R00768, EC 2.6.1.16). Catalysed by glutamine---fructose-6-phosphate transaminase (isomerizing): B9H00_02065, B9H00_09465.
- L-Glutamine => 5-Phosphoribosylamine. 5-Phosphoribosylamine + Diphosphate + L-Glutamate <=> L-Glutamine + 5-Phospho-alpha-D-ribose 1-diphosphate + H2O (R01072, EC 2.4.2.14). Catalysed by amidophosphoribosyltransferase: B9H00_01615.
- (S)-1-Pyrroline-5-carboxylate <=> L-Glutamate. (S)-1-Pyrroline-5-carboxylate + NAD+ + 2 H2O <=> L-Glutamate + NADH + H+ (R00707, EC 1.2.1.88). Catalysed by RHH-type transcriptional regulator, proline utilization regulon repressor / proline dehydrogenase / delta 1-pyrroline-5-carboxylate dehydrogenase: B9H00_01975.
- (S)-1-Pyrroline-5-carboxylate <=> L-Glutamate. (S)-1-Pyrroline-5-carboxylate + NADP+ + 2 H2O <=> L-Glutamate + NADPH + H+ (R00708, EC 1.2.1.88). Catalysed by RHH-type transcriptional regulator, proline utilization regulon repressor / proline dehydrogenase / delta 1-pyrroline-5-carboxylate dehydrogenase: B9H00_01975.
- L-Alanine <=> Pyruvate. L-Alanine + 2-Oxoglutarate <=> Pyruvate + L-Glutamate (R00258, EC 2.6.1.2). Catalysed by alanine-synthesizing transaminase: B9H00_14450.
- L-Alanine => Pyruvate. L-Alanine + Glyoxylate <=> Pyruvate + Glycine (R00369, EC 2.6.1.44). Catalysed by alanine-glyoxylate transaminase / serine-glyoxylate transaminase / serine-pyruvate transaminase: B9H00_11935.
- 2-Oxosuccinamate => Oxaloacetate. 2-Oxosuccinamate + H2O <=> Oxaloacetate + Ammonia (R00348, EC 3.5.1.3). Catalysed by omega-amidase: B9H00_00500.
- L-Aspartate <=> Oxaloacetate. L-Aspartate + 2-Oxoglutarate <=> Oxaloacetate + L-Glutamate (R00355, EC 2.6.1.1). Catalysed by aspartate aminotransferase: B9H00_08395; aspartate aminotransferase: B9H00_01585.
- L-Asparagine => L-Aspartate. L-Asparagine + H2O <=> L-Aspartate + Ammonia (R00485, EC 3.5.1.1). Catalysed by L-asparaginase: B9H00_09915.
- L-Aspartate => Fumarate. L-Aspartate <=> Fumarate + Ammonia (R00490, EC 4.3.1.1). Catalysed by aspartate ammonia-lyase: B9H00_01380.
- L-Aspartate => N6-(1,2-Dicarboxyethyl)-AMP. GTP + IMP + L-Aspartate <=> GDP + Orthophosphate + N6-(1,2-Dicarboxyethyl)-AMP (R01135, EC 6.3.4.4). Catalysed by adenylosuccinate synthase: B9H00_14210.
- N6-(1,2-Dicarboxyethyl)-AMP => Fumarate. N6-(1,2-Dicarboxyethyl)-AMP <=> Fumarate + AMP (R01083, EC 4.3.2.2). Catalysed by adenylosuccinate lyase: B9H00_14305.
- L-Aspartate => N-Carbamoyl-L-aspartate. Carbamoyl phosphate + L-Aspartate <=> Orthophosphate + N-Carbamoyl-L-aspartate (R01397, EC 2.1.3.2). Catalysed by aspartate carbamoyltransferase catalytic subunit: B9H00_07935.
- L-Aspartate => N-(L-Arginino)succinate. ATP + L-Citrulline + L-Aspartate <=> AMP + Diphosphate + N-(L-Arginino)succinate (R01954, EC 6.3.4.5). Catalysed by argininosuccinate synthase: B9H00_04190.
- N-(L-Arginino)succinate => Fumarate. N-(L-Arginino)succinate <=> Fumarate + L-Arginine (R01086, EC 4.3.2.1). Catalysed by argininosuccinate lyase: B9H00_07465.
